Pentose phosphate pathway in Kineococcus xinjiangensis

Class: Carbohydrate degradation. Proteins placed by automatic annotation (unreviewed entries).

Sub-pathway: D-glyceraldehyde 3-phosphate and beta-D-fructose 6-phosphate from D-ribose 5-phosphate and D-xylulose 5-phosphate (non-oxidative stage)
Step 2 of 3: transaldolase (EC 2.2.1.2). Genes: tal (CLV92_105231, A0A2S6IPH3)
  D-sedoheptulose 7-phosphate + D-glyceraldehyde 3-phosphate = D-erythrose 4-phosphate + beta-D-fructose 6-phosphate [RHEA:17053]

Sub-pathway: D-ribulose 5-phosphate from D-glucose 6-phosphate (oxidative stage)
Step 1 of 3: glucose-6-phosphate dehydrogenase (NADP(+)) (EC 1.1.1.49); glucose-6-phosphate dehydrogenase [NAD(P)(+)] (EC 1.1.1.363). Genes: zwf (CLV92_105229, A0A2S6IPE2), zwf (CLV92_104120, A0A2S6IT07), zwf (CLV92_101427, A0A2S6IWJ2)
  D-glucose 6-phosphate + NADP(+) = 6-phospho-D-glucono-1,5-lactone + NADPH + H(+) [RHEA:15841]
Step 2 of 3: 6-phosphogluconolactonase (EC 3.1.1.31). Genes: pgl (CLV92_105227, A0A2S6IPM5)
  6-phospho-D-glucono-1,5-lactone + H2O = 6-phospho-D-gluconate + H(+) [RHEA:12556]
Step 3 of 3: phosphogluconate dehydrogenase (NADP(+)-dependent, decarboxylating) (EC 1.1.1.44). Genes: CLV92_101102 (A0A2S6IVL6)
  6-phospho-D-gluconate + NADP(+) = D-ribulose 5-phosphate + CO2 + NADPH [RHEA:10116]
